A KEGG organism pathway
Organism: Qingshengfaniella alkalisoli (Prokaryotes > Bacteria > Alphaproteobacteria > Qingshengfaniella)
The steps and any description are KEGG's general ones. This genome's genes are matched to them by orthology.
Only part of this genome's gene assignments is listed here.

Genes:
- FPZ52_00920: DNA-directed RNA polymerase subunit alpha [K03040; EC 2.7.7.6]
- rpoB (FPZ52_00755): DNA-directed RNA polymerase subunit beta [K03043; EC 2.7.7.6]
- FPZ52_00090: DNA-directed RNA polymerase subunit omega [K03060; EC 2.7.7.6]

This pathway is RNA polymerase - Qingshengfaniella alkalisoli.
KEGG pathway lit03020
Class: Genetic Information Processing > Transcription
